One subsystem of AGORA2 Fusicatenibacter saccharivorans ERR1022400, a genome-scale metabolic model of Fusicatenibacter saccharivorans ERR1022400, version 2.01: 36 reactions and 19 genes.

1. Adenylate Kinase, EC 2.7.4.3
   AMP + ATP <-> 2 ADP  (cytosol)
   Genes: ERR1022400.contigs.RAST.CDS.2615

2. Adenylosuccinate Synthase, EC 6.3.4.4
   L-aspartate + GTP + IMP -> N6-(1,2-Dicarboxyethyl)-AMP + GDP + 2 proton + hydrogenphosphate  (cytosol)
   Genes: ERR1022400.contigs.RAST.CDS.2182

3. 3, 5-Bisphosphate Nucleotidase, EC 3.1.3.7, 3.1.3.97
   Water + adenosine 3,5-bismonophosphate(4-) -> AMP + hydrogenphosphate  (cytosol)

4. ATPcytidine 5-Phosphotransferase, EC 2.7.1.213, 2.7.1.48
   ATP + Cytidine -> ADP + CMP + proton  (cytosol)
   Genes: ERR1022400.contigs.RAST.CDS.3189 or ERR1022400.contigs.RAST.CDS.1846

5. cytidine kinase (GTP), EC 2.7.1.213, 2.7.1.48
   Cytidine + GTP -> CMP + GDP + proton  (cytosol)
   Genes: ERR1022400.contigs.RAST.CDS.3189 or ERR1022400.contigs.RAST.CDS.1846

6. ITPcytidine 5-phosphotransferase, EC 2.7.4.14
   Cytidine + ITP(3-) -> CMP + proton + IDP(3-)  (cytosol)
   Genes: ERR1022400.contigs.RAST.CDS.2676 or ERR1022400.contigs.RAST.CDS.105 or ERR1022400.contigs.RAST.CDS.111 or ERR1022400.contigs.RAST.CDS.3393

7. Cytidylate Kinase (CMP), EC 2.7.4.14, 2.7.4.25
   ATP + CMP <-> ADP + CDP  (cytosol)
   Genes: ERR1022400.contigs.RAST.CDS.2676 or ERR1022400.contigs.RAST.CDS.105 or ERR1022400.contigs.RAST.CDS.111 or ERR1022400.contigs.RAST.CDS.3393

8. Nucleoside-Diphosphate Kinase (ATP:CDP), EC 2.7.4.6
   ATP + CDP <-> ADP + CTP  (cytosol)

9. ribonucleoside-triphosphate reductase (CTP), EC 1.17.4.2
   CTP + Reduced thioredoxin -> dCTP + Water + Oxidized thioredoxin  (cytosol)
   Genes: ERR1022400.contigs.RAST.CDS.570 or ERR1022400.contigs.RAST.CDS.2217

10. Cytidylate Kinase (dCMP), EC 2.7.4.13, 2.7.4.14, 2.7.4.25
   ATP + dCMP <-> ADP + dCDP  (cytosol)
   Genes: ERR1022400.contigs.RAST.CDS.2676 or ERR1022400.contigs.RAST.CDS.3393 or ERR1022400.contigs.RAST.CDS.111 or ERR1022400.contigs.RAST.CDS.105

11. Deoxyguanylate Kinase (dGMP:ATP), EC 2.7.4.12, 2.7.4.13, 2.7.4.8
   ATP + dGMP <-> ADP + dGDP  (cytosol)
   Genes: ERR1022400.contigs.RAST.CDS.1608 or ERR1022400.contigs.RAST.CDS.2779

12. Deoxyuridine Kinase (ATP:Deoxyuridine), EC 2.7.1.145, 2.7.1.21
   ATP + Deoxyuridine -> ADP + dUMP + proton  (cytosol)
   Genes: ERR1022400.contigs.RAST.CDS.3049

13. Deoxyuridine Phosphorylase, EC 2.4.2.1, 2.4.2.2, 2.4.2.3, 2.4.2.4
   Deoxyuridine + hydrogenphosphate <-> 2-Deoxy-D-ribose 1-phosphate + uracil  (cytosol)
   Genes: ERR1022400.contigs.RAST.CDS.3181

14. Guanosine ribohydrolase, EC 3.2.2.1
   Guanosine + Water -> Guanine + D-ribose  (cytosol)
   Genes: ERR1022400.contigs.RAST.CDS.1529

15. IMP Dehydrogenase, EC 1.1.1.205
   Water + IMP + Nicotinamide adenine dinucleotide -> proton + Nicotinamide adenine dinucleotide - reduced + Xanthosine 5-phosphate  (cytosol)
   Genes: ERR1022400.contigs.RAST.CDS.3635

16. GMP Synthase, EC 6.3.5.2
   ATP + L-glutamine + Water + Xanthosine 5-phosphate -> AMP + L-glutamate + GMP + 2 proton + Diphosphate  (cytosol)
   Genes: ERR1022400.contigs.RAST.CDS.3743

17. Guanylate Kinase (GMP:ATP), EC 2.7.4.8
   ATP + GMP <-> ADP + GDP  (cytosol)
   Genes: ERR1022400.contigs.RAST.CDS.1608 or ERR1022400.contigs.RAST.CDS.2779

18. guanylate kinase (GMPdATP), EC 2.7.4.8
   dATP + GMP <-> dADP + GDP  (cytosol)
   Genes: ERR1022400.contigs.RAST.CDS.2779 or ERR1022400.contigs.RAST.CDS.1608

19. ATP:AMP Phosphotransferase Ec:2.7.4.11
   ATP + dAMP(2-) <-> ADP + dADP  (cytosol)
   Genes: ERR1022400.contigs.RAST.CDS.2615

20. Inosine hydrolase, EC 3.2.2.8
   Water + Inosine -> Hypoxanthine + D-ribose  (cytosol)
   Genes: ERR1022400.contigs.RAST.CDS.1529

21. Nucleoside-Diphosphate Kinase (ATP:GDP), EC 2.7.4.6
   ATP + GDP <-> ADP + GTP  (cytosol)

22. Nucleoside-Diphosphate Kinase (ATP:UDP), EC 2.7.4.6
   ATP + UDP <-> ADP + UTP  (cytosol)

23. CTP Synthase (NH3), EC 6.3.4.2
   ATP + Ammonium + UTP -> ADP + CTP + 2 proton + hydrogenphosphate  (cytosol)
   Genes: ERR1022400.contigs.RAST.CDS.2768

24. UTPcytidine 5-phosphotransferase, EC 2.7.1.48
   Cytidine + UTP -> CMP + proton + UDP  (cytosol)
   Genes: ERR1022400.contigs.RAST.CDS.3189 or ERR1022400.contigs.RAST.CDS.1846

25. ribonucleoside-triphosphate reductase (UTP), EC 1.17.4.2
   Reduced thioredoxin + UTP -> dUTP + Water + Oxidized thioredoxin  (cytosol)
   Genes: ERR1022400.contigs.RAST.CDS.570 or ERR1022400.contigs.RAST.CDS.2217

26. Purine-Nucleoside Phosphorylase (Adenosine), EC 2.4.2.1
   Adenosine + hydrogenphosphate <-> Adenine + alpha-D-Ribose 1-phosphate  (cytosol)
   Genes: ERR1022400.contigs.RAST.CDS.3181

27. Purine-Nucleoside Phosphorylase (Xanthosine), EC 2.4.2.-, 2.4.2.1
   hydrogenphosphate + xanthosine <-> alpha-D-Ribose 1-phosphate + Xanthine  (cytosol)
   Genes: ERR1022400.contigs.RAST.CDS.3181

28. ribonucleoside-triphosphate reductase (ATP), EC 1.17.4.2
   ATP + Reduced thioredoxin -> dATP + Water + Oxidized thioredoxin  (cytosol)
   Genes: ERR1022400.contigs.RAST.CDS.2217 or ERR1022400.contigs.RAST.CDS.570

29. ribonucleoside-triphosphate reductase (GTP), EC 1.17.4.2
   GTP + Reduced thioredoxin -> dGTP + Water + Oxidized thioredoxin  (cytosol)
   Genes: ERR1022400.contigs.RAST.CDS.570 or ERR1022400.contigs.RAST.CDS.2217

30. Nucleoside triphosphate tripolyhydrolase, EC 3.1.5.1
   dGTP + Water -> Deoxyguanosine + triphosphate(5-)  (cytosol)
   Genes: ERR1022400.contigs.RAST.CDS.1842

31. adenylate kinase (Inorganic triphosphate), EC 2.7.4.3
   AMP + triphosphate(5-) <-> ADP + Diphosphate  (cytosol)
   Genes: ERR1022400.contigs.RAST.CDS.2615

32. Thymidine Kinase (ATP:Thymidine), EC 2.7.1.145, 2.7.1.21
   ATP + Thymidine -> ADP + dTMP + proton  (cytosol)
   Genes: ERR1022400.contigs.RAST.CDS.3049

33. DTMP Kinase, EC 2.7.4.12, 2.7.4.13, 2.7.4.9
   ATP + dTMP -> ADP + dTDP  (cytosol)

34. Nucleoside-Diphosphate Kinase (ATP:dTDP), EC 2.7.4.6
   ATP + dTDP <-> ADP + dTTP  (cytosol)

35. UMP Kinase, EC 2.7.4.14, 2.7.4.22, 2.7.4.4
   ATP + UMP <-> ADP + UDP  (cytosol)

36. Xanthosine hydrolase, EC 3.2.2.8
   Water + xanthosine -> D-ribose + Xanthine  (cytosol)
   Genes: ERR1022400.contigs.RAST.CDS.1529

Subsystem: Nucleotide interconversion